A KEGG organism pathway
Organism: Nipponia nippon (crested ibis) (Eukaryotes > Animals > Birds > other Neoaves)
Projected from a reference pathway through KEGG orthologs, so not all of it need apply to this organism.

Reactions
  Sulfate <=> Adenylyl sulfate. ATP + Sulfate <=> Diphosphate + Adenylyl sulfate (R00529, EC 2.7.7.4). Catalysed by 3'-phosphoadenosine 5'-phosphosulfate synthase: PAPSS2 (104013571), PAPSS1 (104021168).
  Adenylyl sulfate => 3'-Phosphoadenylyl sulfate. ATP + Adenylyl sulfate <=> ADP + 3'-Phosphoadenylyl sulfate (R00509, EC 2.7.1.25). Catalysed by 3'-phosphoadenosine 5'-phosphosulfate synthase: PAPSS2, PAPSS1.
  3'-Phosphoadenylyl sulfate => Adenylyl sulfate. 3'-Phosphoadenylyl sulfate + H2O <=> Adenylyl sulfate + Orthophosphate (R00508, EC 3.1.3.7). Catalysed by 3'(2'), 5'-bisphosphate nucleotidase: BPNT1 (104019652); Golgi-resident PAP phosphatase: BPNT2 (104019786).
  Hydrogen sulfide => S-Sulfanylglutathione. Hydrogen sulfide + Glutathione + Quinone <=> S-Sulfanylglutathione + Hydroquinone (R11929, EC 1.8.5.8). Catalysed by eukaryotic sulfide quinone oxidoreductase: SQOR (104017121).
  Methanethiol => Hydrogen sulfide. Methanethiol + Oxygen + H2O <=> Hydrogen sulfide + Formaldehyde + Hydrogen peroxide (R01851, EC 1.8.3.4). Catalysed by methanethiol oxidase: 104008511, 104014420, 104014421, 104014422.
  Thiosulfate => Sulfite. Thiosulfate + Cyanide ion <=> Sulfite + Thiocyanate (R01931, EC 2.8.1.1). Catalysed by thiosulfate/3-mercaptopyruvate sulfurtransferase: TST (104021582), MPST (104021584).

Compounds on the reference map, across all species
Acetate; Succinate; 3'-Phosphoadenylyl sulfate; Adenosine 3',5'-bisphosphate; Sulfate; L-Serine; L-Methionine; Acetaldehyde; Sulfur; Sulfite; L-Cysteine; L-Homocysteine; Adenylyl sulfate; Taurine; L-Homoserine; Hydrogen sulfide; Thiosulfate; Methanethiol; Acrylic acid; Dimethyl sulfide; Propenoyl-CoA; O-Acetyl-L-serine; 3-Hydroxypropanoate; O-Succinyl-L-homoserine; 4-Methylthio-2-oxobutanoic acid; Trithionate; Tetrathionate; S-Methyl-L-methionine; 2-(Methylthio)ethanesulfonate; S,S-Dimethyl-beta-propiothetin; 3-(Methylthio)propanoate; Dimethyl sulfone; Dimethyl sulfoxide; Methanesulfonic acid; Alkanesulfonate; S-Sulfanylglutathione; Polysulfide; 3-(Methylthio)propanoyl-CoA; 3-(Methylthio)acryloyl-CoA; (2R)-2-Hydroxy-4-(methylsulfanyl)butanoate; (2R)-4-(Dimethylsulfaniumyl)-2-hydroxybutanoate; Protein-trisulfide; 3-Aminopropyl(dimethyl)sulfanium; 3-Dimethylsulfoniopropionaldehyde

The pathway described above: Sulfur metabolism - Nipponia nippon (crested ibis)
KEGG pathway nni00920
Class: Metabolism > Energy metabolism

Sulfur is an essential element for life and the metabolism of organic sulfur compounds plays an important role in the global sulfur cycle. Sulfur occurs in various oxidation states ranging from +6 in sulfate to -2 in sulfide (H2S). Sulfate reduction can occur in both an energy consuming assimilatory pathway and an energy producing dissimilatory pathway. The assimilatory pathway, which is found in a wide range of organisms, produces reduced sulfur compounds for the biosynthesis of S-containing amino acids and does not lead to direct excretion of sulfide. In the dissimilatory pathway, which is restricted to obligatory anaerobic bacterial and archaeal lineages, sulfate (or sulfur) is the terminal electron acceptor of the respiratory chain producing large quantities of inorganic sulfide. Both pathways start from the activation of sulfate by reaction with ATP to form adenylyl sulfate (APS). In the assimilatory pathway APS is converted to 3'-phosphoadenylyl sulfate (PAPS) and then reduced to sulfite, and sulfite is further reduced to sulfide by the assimilatory sulfite reductase. In the dissimilatory pathway APS is directly reduced to sulfite, and sulfite is further reduced to sulfide by the dissimilatory sulfite reductase. The capacity for oxidation of sulfur is quite widespread among bacteria and archaea, comprising phototrophs and chemolithoautotrophs. The SOX (sulfur-oxidation) system is a well-known sulfur oxidation pathway and is found in both photosynthetic and non-photosynthetic sulfur-oxidizing bacteria. Green sulfur bacteria and purple sulfur bacteria carry out anoxygenic photosynthesis with reduced sulfur compounds such as sulfide and elemental sulfur, as well as thiosulfate (in some species with the SOX system), as the electron donor for photoautotrophic growth. In some chemolithoautotrophic sulfur oxidizers (such as Thiobacillus denitrificans), it has been suggested that dissimilatory sulfur reduction enzymes operate in the reverse direction, forming a sulfur oxidation pathway from sulfite to APS and then to sulfate.

Related pathways
  Glycine, serine and threonine metabolism; Cysteine and methionine metabolism; Propanoate metabolism
